# Cd2ap
Organism: Mus musculus (translated from human by orthology)
Identifier: Q9JLQ0
Protein name: CD2-associated protein

Regulation collected from pathway and interaction resources:
1. Fyn (Tyrosine-protein kinase Fyn) acts on Cd2ap [DOMINO, HPRD, PhosphoPoint, SPIKE; PMID 17474147, 10339567, 16713569]
2. Hck (Tyrosine-protein kinase HCK) acts on Cd2ap [HPRD, PhosphoPoint, SPIKE; PMID 12029088, 17145710]
3. Creb1 (Cyclic AMP-responsive element-binding protein 1) activates Cd2ap [SPIKE; PMID 18396147]
4. Fam83g (Scaffolding CK1 anchoring protein G) activates Cd2ap [SIGNOR; PMID 29175910]
5. Sp1 activates Cd2ap [SPIKE; PMID 18396147]
6. Src (Proto-oncogene tyrosine-protein kinase Src) acts on Cd2ap [HPRD, PhosphoPoint; PMID 10339567]
7. Yes1 (Tyrosine-protein kinase Yes) acts on Cd2ap [HPRD, PhosphoPoint; PMID 10339567]
8. Sp1 induces transcription of Cd2ap [ExTRI, GEREDB, TRRUST, DoRothEA confidence D; PMID 18396147, 21604172]
9. Ar (Androgen receptor) regulates transcription of Cd2ap [HTRIdb; PMID 20610535]
10. Creb1 (Cyclic AMP-responsive element-binding protein 1) induces transcription of Cd2ap [ExTRI, GEREDB, NTNU.Curated; PMID 18396147]
11. E2f1 (Transcription factor E2F1) induces transcription of Cd2ap [ExTRI, NTNU.Curated, PAZAR, Pavlidis2021, SIGNOR, TRRUST, DoRothEA confidence A; PMID 22880102]
12. Lmx1b induces transcription of Cd2ap [TRRUST, DoRothEA confidence D; PMID 11956244]
13. Sp3 (Transcription factor Sp3) induces transcription of Cd2ap [ARACNe-GTEx, ExTRI, TRRUST, DoRothEA confidence A; PMID 21604172]
14. Binding partners, no direction known: Abl1 [DOMINO, SPIKE; PMID 17474147]; Capza1 [ELM, HINT, HPRD, LMPID; PMID 12690097, 16707503, 20357771, 20625546, 26412145, 32133840, 33961781]; Capza2 [HINT, LMPID; PMID 26496610, 33961781, 12690097, 16707503]; Capzb [ELM, HINT, LMPID; PMID 12690097, 16707503, 20357771, 20625546, 26412145, 32133840, 33961781, 35271311]; Cbl [BioGRID, DOMINO, ELM, HINT, HPRD, IntAct, LMPID, Lit-BM-17, SPIKE; PMID 17188587, 11067845, 10679202, 11071869, 12874286, 16228008, 19268472, 12559036, 12618476, 15128873, 17020880, 12672817, 17072306, 22706086, 25036637, 25872741]; Cblb [ELM, HINT, IntAct, LMPID, Lit-BM-17; PMID 12177062, 12874286, 16228008, 17020880, 19268472, 23663663]; Cd2 [DOMINO, ELM, HINT, HPRD, IntAct, LMPID, Lit-BM-17, SPIKE, Wang; PMID 9741631, 12690097, 17020880, 23663663, 12618476]; Cd2ap [HINT, HPRD; PMID 10339567, 17020880, 26296892]; Grb2 [HINT, HPRD, IntAct, Lit-BM-17; PMID 21706016, 10339567, 21988832, 19380743]; Gzmb [HINT, InnateDB; PMID 17283187, 19103589]; Mvb12a [ELM, HPRD; PMID 16895919]; Nphs1 [HPRD, Wang; PMID 10997929]; Nphs2 [HPRD, Wang; PMID 11733557]; Pdcd6ip [ELM, HPRD, SPIKE; PMID 26296892, 17853893]; Pik3r1 [ELM, HPRD; PMID 31723006, 10339567]; Pkd2 [HPRD, TRIP; PMID 10913159]; Pstpip1 [HPRD, NetPath, SPIKE, Wang; PMID 12530983]; Rab4a [HPRD, Lit-BM-17; PMID 12559036]; Rin3 [ELM, HINT; PMID 26296892]; Sh3kbp1 [BioGRID, IntAct; PMID 17606992, 31413325]; Sos1 [HPRD, SPIKE; PMID 14679214, 17145710]; Sos2 [HPRD, SPIKE; PMID 14679214, 17145710]